# Steroid biosynthesis - Sphaerospermopsis kisseleviana
KEGG pathway skv00100
Organism: Sphaerospermopsis kisseleviana (Prokaryotes > Bacteria > Cyanobacteriota > Sphaerospermopsis)
Genes are placed on KEGG's reference pathway by orthology. The organism may not use every step.
Only part of this genome's gene assignments is listed here.
Class: Metabolism > Lipid metabolism

Reactions
  trans,trans-Farnesyl diphosphate => Presqualene diphosphate. 2 trans,trans-Farnesyl diphosphate <=> Diphosphate + Presqualene diphosphate (R00702, EC 2.5.1.21). Catalysed by farnesyl-diphosphate farnesyltransferase: NIES73_17900.
  Presqualene diphosphate => Squalene. Presqualene diphosphate + NADPH + H+ <=> Diphosphate + Squalene + NADP+ (R02872, EC 2.5.1.21). Catalysed by farnesyl-diphosphate farnesyltransferase: NIES73_17900.
